Organism: Muriicola soli. Proteins placed by automatic annotation (unreviewed entries).

Member: glucose-6-phosphate isomerase (EC 5.3.1.9). Genes: pgi (EQY75_12030, A0A411ECC7)
  alpha-D-glucose 6-phosphate = beta-D-fructose 6-phosphate [RHEA:11816]
Member: triose-phosphate isomerase (EC 5.3.1.1). Genes: tpiA (EQY75_09480, A0A411EB31)
  D-glyceraldehyde 3-phosphate = dihydroxyacetone phosphate [RHEA:18585]
Member: phosphoenolpyruvate carboxykinase (ATP) (EC 4.1.1.49). Genes: pckA (EQY75_01280, A0A411E728)
  oxaloacetate + ATP = phosphoenolpyruvate + ADP + CO2 [RHEA:18617]

Pathway: gluconeogenesis (carbohydrate biosynthesis) in Muriicola soli.
